Organism: Rattus norvegicus (translated from human by orthology)

Regulation collected from pathway and interaction resources:
- Akt1 (RAC-alpha serine/threonine-protein kinase) activates [this gene product] [PhosphoSite, SIGNOR, iPTMnet; PMID 33148467]
- Hspa1a (Heat shock 70 kDa protein 1A) inhibits [this gene product] [SIGNOR; PMID 33148467]
- A0A8I6AMA1 induces transcription of [this gene product] [HTRI, HTRIdb, DoRothEA confidence D; PMID 16093321]

Target: A6JDS7
Identifier: A6JDS7